A KEGG organism pathway
Organism: Wenyingzhuangia fucanilytica (Prokaryotes > Bacteria > Bacteroidota > Wenyingzhuangia)
Derived from the reference map by orthology, which does not show that the pathway is active here.

## Genes
- AXE80_00580: anthranilate synthase [K01657; EC 4.1.3.27]
- AXE80_00585: anthranilate synthase subunit II [K01658; EC 4.1.3.27]
- AXE80_09505: AMP-dependent synthetase [K01897; EC 6.2.1.3]
- AXE80_07575: bifunctional diaminohydroxyphosphoribosylaminopyrimidine deaminase/5-amino-6-(5-phosphoribosylamino)uracil reductase [K11752; EC 3.5.4.26, 1.1.1.193]
- AXE80_06600: hypothetical protein [K18139]
- AXE80_12845: RND transporter [K18139]
- AXE80_04150: ABC transporter substrate-binding protein [K02035]
- AXE80_04565: ABC transporter permease [K02033]
- AXE80_03845: peptide transporter [K02034]
- AXE80_14150: ABC transporter ATP-binding protein [K02031]
- AXE80_02315: membrane protein insertase YidC [K03217]
- AXE80_12865: preprotein translocase subunit SecD [K12257]
- AXE80_12560: preprotein translocase subunit SecG [K03075]
- AXE80_11400: preprotein translocase subunit SecY [K03076]
- AXE80_03995: preprotein translocase [K03210]
- secA (AXE80_05395): preprotein translocase subunit SecA [K03070; EC 7.4.2.8]
- AXE80_01890: signal recognition particle-docking protein FtsY [K03110]
- AXE80_04040: signal recognition particle [K03106; EC 3.6.5.4]

Name of this pathway: Quorum sensing - Wenyingzhuangia fucanilytica
KEGG pathway wfu02024
Class: Cellular Processes > Cellular community - prokaryotes

Quorum sensing (QS) is a regulatory system that allows bacteria to share information about cell density and adjust gene expression accordingly. All QS bacteria produce and release chemical signal molecules called autoinducers (AIs) that increase in concentration as a function of cell density. The most commonly studied AIs belong to one of the following three categories: acylated homoserine lactones, also referred to as AI-1, used by Gram-negative bacteria; peptide signals, used by Gram-positive bacteria; and AI-2, used by both Gram-negative and Gram-positive bacteria. QS can be divided into at least 4 steps: production of AIs by the bacterial cell; release of AIs, either actively or passively, into the surrounding environment; recognition of AIs by specific receptors; and leading to changes in gene regulation once they exceed a threshold concentration. The processes controlled by QS include virulence, competence, conjugation, antibiotic production, motility, sporulation, and biofilm formation.
